Organism: Robiginitalea biformata HTCC2501, genome GCF_000024125.1 (Bacteroidota); 4 of 12 orthologous groups of one pathway present.

- RlmH, 23S rRNA pseudoU1915 N3-methylase RlmH (COG1576; EC 2.1.1.177): RB2501_RS12565 (WP_015755216.1, 157 aa)
- RlmL, 23S rRNA G2445 N2-methylase RlmL (COG0116; EC 2.1.1.173): RB2501_RS12450 (WP_015755197.1, 378 aa)
- RlmN, 23S rRNA A2503 and tRNA A37 adenine C2-methylase RlmN (COG0820; EC 2.1.1.192): RB2501_RS15350 (WP_015755793.1, 347 aa)
- RluA, 23S rRNA- or tRNA-specific pseudouridine synthase RluA (COG0564; EC 5.4.99.28;EC 5.4.99.29): RB2501_RS12065 (WP_015755119.1, 236 aa), RB2501_RS14650 (WP_015755646.1, 343 aa)
Not found in this genome: RlmE (COG0293), RlmF (COG3129), RlmJ (COG2961), RlmK (COG1092), RlmM (COG2933), RlhA (COG0826), MrnC (COG1939), YhaM (COG3481)

Pathway or system: 23S rRNA modification.
